Organism: Salinibacterium UTAS2018, genome GCF_004118935.1 (Actinomycetota); 20 of 21 orthologous groups of one pathway present.

- RpsA, Ribosomal protein S1 (COG0539): ESZ53_RS02775 (WP_100389304.1, 488 aa)
- RpsB, Ribosomal protein S2 (COG0052): ESZ53_RS04825 (WP_129071787.1, 305 aa)
- RpsC, Ribosomal protein S3 (COG0092): ESZ53_RS07170 (WP_129072200.1, 276 aa)
- RpsD, Ribosomal protein S4 or related protein (COG0522): ESZ53_RS03035 (WP_010202678.1, 209 aa)
- RpsE, Ribosomal protein S5 (COG0098): ESZ53_RS07120 (WP_129072193.1, 241 aa)
- RpsF, Ribosomal protein S6 (COG0360): ESZ53_RS09520 (WP_129072605.1, 170 aa)
- RpsG, Ribosomal protein S7 (COG0049): ESZ53_RS07245 (WP_100388182.1, 156 aa)
- RpsH, Ribosomal protein S8 (COG0096): ESZ53_RS07135 (WP_129072195.1, 132 aa)
- RpsI, Ribosomal protein S9 (COG0103): ESZ53_RS07025 (WP_129072176.1, 162 aa)
- RpsJ, Ribosomal protein S10 (COG0051): ESZ53_RS07205 (WP_009773132.1, 102 aa)
- RpsK, Ribosomal protein S11 (COG0100): ESZ53_RS07050 (WP_009773100.1, 132 aa)
- RpsL, Ribosomal protein S12 (COG0048): ESZ53_RS07250 (WP_097060154.1, 124 aa)
- RpsM, Ribosomal protein S13 (COG0099): ESZ53_RS07055 (WP_129072181.1, 124 aa)
- RpsN, Ribosomal protein S14 (COG0199): ESZ53_RS09380 (WP_129072581.1, 101 aa)
- RpsO, Ribosomal protein S15P/S13E (COG0184): ESZ53_RS00395 (WP_009771894.1, 89 aa)
- RpsP, Ribosomal protein S16 (COG0228): ESZ53_RS04955 (WP_129071808.1, 149 aa)
- RpsQ, Ribosomal protein S17 (COG0186): ESZ53_RS07155 (WP_129072198.1, 98 aa)
- RpsR, Ribosomal protein S18 (COG0238): ESZ53_RS09510 (WP_009773575.1, 87 aa)
- RpsS, Ribosomal protein S19 (COG0185): ESZ53_RS07180 (WP_009773127.1, 93 aa)
- RpsT, Ribosomal protein S20 (COG0268): ESZ53_RS03775 (WP_129071611.1, 86 aa)
Not found in this genome: RpsU (COG0828)

Pathway or system: Ribosome 30S subunit.
